MapMan bin: RNA biosynthesis > transcriptional regulation > Homeobox  transcription factor superfamily > transcription factor (BEL)
Species: Beta vulgaris
Database: MapMan bin assignment (PLAZA 5.0)
Identifier: 15.5.3.5
Parent bin: RNA biosynthesis > transcriptional regulation > Homeobox  transcription factor superfamily

Genes assigned to this bin (8):
EL10Ac1g00603, EL10Ac2g03900, EL10Ac2g04680, EL10Ac5g12812, EL10Ac5g12972, EL10Ac6g14867, EL10Ac7g16294, EL10Ac9g22564
